L-isoleucine biosynthesis in Dyella jiangningensis

Class: Amino-acid biosynthesis. Proteins placed by automatic annotation (unreviewed entries).

Sub-pathway: 2-oxobutanoate from L-threonine
Step 1 of 1: threonine ammonia-lyase (EC 4.3.1.19). Genes: ilvA (CA260_00825, A0A328P2V5)
  L-threonine = 2-oxobutanoate + NH4(+) [RHEA:22108]

Sub-pathway: L-isoleucine from 2-oxobutanoate
Step 1 of 4: acetolactate synthase (EC 2.2.1.6). Genes: CA260_00835 (A0A328P2W6), CA260_00830 (A0A328P3D5)
  2 pyruvate + H(+) = (2S)-2-acetolactate + CO2 [RHEA:25249]
Step 2 of 4: ketol-acid reductoisomerase (NADP(+)) (EC 1.1.1.86); ketol-acid reductoisomerase [NAD(P)(+)] (EC 1.1.1.383). Genes: ilvC (CA260_00840, A0A328P5B0)
  (2R)-2,3-dihydroxy-3-methylbutanoate + NADP(+) = (2S)-2-acetolactate + NADPH + H(+) [RHEA:22068]
  (2R,3R)-2,3-dihydroxy-3-methylpentanoate + NADP(+) = (S)-2-ethyl-2-hydroxy-3-oxobutanoate + NADPH + H(+) [RHEA:13493]
Step 3 of 4: dihydroxy-acid dehydratase (EC 4.2.1.9). Genes: ilvD (CA260_00845, A0A328PFH9)
  (2R,3R)-2,3-dihydroxy-3-methylpentanoate = (S)-3-methyl-2-oxopentanoate + H2O [RHEA:27694]
  (2R)-2,3-dihydroxy-3-methylbutanoate = 3-methyl-2-oxobutanoate + H2O [RHEA:24809]
Step 4 of 4: branched-chain-amino-acid transaminase (EC 2.6.1.42). Genes: ilvE (CA260_02985, A0A328P9F3)
  L-leucine + 2-oxoglutarate = 4-methyl-2-oxopentanoate + L-glutamate [RHEA:18321]
  L-isoleucine + 2-oxoglutarate = (S)-3-methyl-2-oxopentanoate + L-glutamate [RHEA:24801]
  L-valine + 2-oxoglutarate = 3-methyl-2-oxobutanoate + L-glutamate [RHEA:24813]
Step 4 of 4: branched-chain-amino-acid transaminase (EC 2.6.1.42). Genes: ilvE (CA260_00865, A0A328P878)
  L-isoleucine + 2-oxoglutarate = (S)-3-methyl-2-oxopentanoate + L-glutamate [RHEA:24801]
  L-valine + 2-oxoglutarate = 3-methyl-2-oxobutanoate + L-glutamate [RHEA:24813]
  L-leucine + 2-oxoglutarate = 4-methyl-2-oxopentanoate + L-glutamate [RHEA:18321]
